A KEGG organism pathway
Organism: Sphingomonas aerolata (Prokaryotes > Bacteria > Alphaproteobacteria > Sphingomonas)
Genes are placed on KEGG's reference pathway by orthology. The organism may not use every step.

Reactions:
  D-Glucose 1-phosphate => dTDP-glucose. dTTP + D-Glucose 1-phosphate <=> Diphosphate + dTDP-glucose (R02328, EC 2.7.7.24). Catalysed by glucose-1-phosphate thymidylyltransferase: rfbA (NEF64_18490).
  dTDP-glucose => dTDP-4-oxo-6-deoxy-D-glucose. dTDP-glucose <=> dTDP-4-oxo-6-deoxy-D-glucose + H2O (R06513, EC 4.2.1.46). Catalysed by dTDP-glucose 4,6-dehydratase: rfbB (NEF64_18500).

This pathway is Acarbose and validamycin biosynthesis - Sphingomonas aerolata.
KEGG pathway saer00525
Class: Metabolism > Biosynthesis of other secondary metabolites
